# Cell cycle organisation > mitosis and meiosis > chromatin condensation > condensin II complex > component CAP-D2B

Organism: Carpinus fangiana
Source: MapMan bin assignment (PLAZA 5.0)

Genes assigned to this bin (1):
- Cfa015397

Identifier: 13.3.1.3.1
Parent bin: Cell cycle organisation > mitosis and meiosis > chromatin condensation > condensin II complex
